Organism: Spirodela polyrhiza
Source: MapMan bin assignment (MapMan store resource 545)

Acetic acid biosynthesis (12):
spipo12g0011500, spipo16g0042500, spipo1g0018000, spipo22g0031300, spipo23g0037900, spipo4g0091700, spipo4g0091800, spipo4g0092200, spipo4g0092400, spipo4g0092500, spipo6g0064400, spipo9g0046300

Lactic acid (1):
spipo16g0011700

MapMan bin: Carbohydrate metabolism > fermentation
Identifier: 3.11
Parent bin: Carbohydrate metabolism
Child terms with annotated genes: Carbohydrate metabolism > fermentation > acetic acid biosynthesis (12); Carbohydrate metabolism > fermentation > lactic acid fermentation (1)
